L-threonine degradation via oxydo-reductase pathway in Paraburkholderia bannensis

Class: Amino-acid degradation. Proteins placed by automatic annotation (unreviewed entries).

Sub-pathway: glycine from L-threonine
Step 1 of 2: L-threonine 3-dehydrogenase (EC 1.1.1.103). Genes: tdh (F4827_004824, A0A7W9U0U8)
  L-threonine + NAD(+) = (2S)-2-amino-3-oxobutanoate + NADH + H(+) [RHEA:13161]
Step 2 of 2: glycine C-acetyltransferase (EC 2.3.1.29). Genes: kbl (F4827_004825, A0A7W9U2X9)
  glycine + acetyl-CoA = (2S)-2-amino-3-oxobutanoate + CoA [RHEA:20736]
